Organism: Sandaracinus amylolyticus DSM 53668, genome GCF_000737325.1 (Myxococcota); 8 of 12 orthologous groups of one pathway present.

- AtpA, FoF1-type ATP synthase, alpha subunit (COG0056; EC 7.1.2.2): DB32_RS12740 (WP_053232700.1, 570 aa)
- AtpD, FoF1-type ATP synthase, beta subunit (COG0055; EC 7.1.2.2): DB32_RS03710 (WP_053231035.1, 479 aa)
- AtpG, FoF1-type ATP synthase, gamma subunit (COG0224; EC 7.1.2.2): DB32_RS12745 (WP_053232701.1, 293 aa)
- AtpH, FoF1-type ATP synthase, delta subunit (COG0712; EC 7.1.2.2): DB32_RS12735 (WP_053232699.1, 187 aa)
- AtpC, FoF1-type ATP synthase, epsilon subunit (COG0355; EC 7.1.2.2): DB32_RS03715 (WP_053231036.1, 133 aa)
- AtpB, FoF1-type ATP synthase, membrane subunit a (COG0356; EC 7.1.2.2): DB32_RS21870 (WP_053234592.1, 268 aa)
- AtpF, FoF1-type ATP synthase, membrane subunit b or b' (COG0711; EC 7.1.2.2): DB32_RS12725 (WP_053232697.1, 156 aa), DB32_RS12730 (WP_053232698.1, 236 aa)
- AtpE, FoF1-type ATP synthase, membrane subunit c/Archaeal/vacuolar-type H+-ATPase, subunit K (COG0636; EC 7.1.2.2): DB32_RS21865 (WP_053234591.1, 108 aa)
Not found in this genome: AtpI (COG3312), AtpZ (COG5336), Atp1 (COG5756), AtpR (COG5757)

Pathway or system: FoF1-type ATP synthase.
